Protoporphyrin-IX biosynthesis in Nocardioides oleivorans

Class: Porphyrin-containing compound metabolism. Proteins placed by automatic annotation (unreviewed entries).

Sub-pathway: 5-aminolevulinate from L-glutamyl-tRNA(Glu)
Step 1 of 2: glutamyl-tRNA reductase (EC 1.2.1.70). Genes: hemA (EUA93_03920, A0A4Q2RX41)
  (S)-4-amino-5-oxopentanoate + tRNA(Glu) + NADP(+) = L-glutamyl-tRNA(Glu) + NADPH + H(+) [RHEA:12344]
Step 2 of 2: glutamate-1-semialdehyde 2,1-aminomutase (EC 5.4.3.8). Genes: hemL (EUA93_03895, A0A4Q2RZS2)
  (S)-4-amino-5-oxopentanoate = 5-aminolevulinate [RHEA:14265]

Sub-pathway: coproporphyrinogen-III from 5-aminolevulinate
Step 1 of 4: porphobilinogen synthase (EC 4.2.1.24). Genes: hemB (EUA93_03905, A0A4Q2S393)
  2 5-aminolevulinate = porphobilinogen + 2 H2O + H(+) [RHEA:24064]
Step 4 of 4: uroporphyrinogen decarboxylase (EC 4.1.1.37). Genes: hemE (EUA93_11175, A0A4Q2S3Z1)
  uroporphyrinogen III + 4 H(+) = coproporphyrinogen III + 4 CO2 [RHEA:19865]
